Pathway: Carbapenem biosynthesis - Vibrio mimicus
KEGG pathway vmi00332
Organism: Vibrio mimicus (Prokaryotes > Bacteria > other Gammaproteobacteria > Vibrio)
Projected from a reference pathway through KEGG orthologs, so not all of it need apply to this organism.
Class: Metabolism > Biosynthesis of other secondary metabolites

## Reactions
- L-Glutamate => L-Glutamyl 5-phosphate. ATP + L-Glutamate <=> ADP + L-Glutamyl 5-phosphate (R00239, EC 2.7.2.11). Catalysed by glutamate 5-kinase: AL543_06205.
- L-Glutamyl 5-phosphate => L-Glutamate 5-semialdehyde. L-Glutamate 5-semialdehyde + Orthophosphate + NADP+ <=> L-Glutamyl 5-phosphate + NADPH + H+ (R03313, EC 1.2.1.41). Catalysed by glutamate-5-semialdehyde dehydrogenase: AL543_06200.
